Organism: Rhodoplanes roseus. Proteins placed by automatic annotation (unreviewed entries).

Sub-pathway: (R)-pantoate from 3-methyl-2-oxobutanoate
Step 1 of 2: 3-methyl-2-oxobutanoate hydroxymethyltransferase (EC 2.1.2.11). Genes: panB (CH341_05445, A0A327L3M8)
  (6R)-5,10-methylene-5,6,7,8-tetrahydrofolate + 3-methyl-2-oxobutanoate + H2O = 2-dehydropantoate + (6S)-5,6,7,8-tetrahydrofolate [RHEA:11824]
Step 2 of 2: 2-dehydropantoate 2-reductase (EC 1.1.1.169). Genes: CH341_26020 (A0A327KKK0), CH341_09870 (A0A327L1Q6), CH341_02075 (A0A327L5F7), CH341_05695 (A0A327L5G8), CH341_03240 (A0A327L6P7)
  (R)-pantoate + NADP(+) = 2-dehydropantoate + NADPH + H(+) [RHEA:16233]

Sub-pathway: beta-alanine from L-aspartate
Step 1 of 1: aspartate 1-decarboxylase (EC 4.1.1.11). Genes: panD (CH341_02450, A0A327L422)
  L-aspartate + H(+) = beta-alanine + CO2 [RHEA:19497]

Sub-pathway: (R)-pantothenate from (R)-pantoate and beta-alanine
Step 1 of 1: pantoate--beta-alanine ligase (AMP-forming) (EC 6.3.2.1). Genes: panC (CH341_17170, A0A327KZ50)
  (R)-pantoate + beta-alanine + ATP = (R)-pantothenate + AMP + diphosphate + H(+) [RHEA:10912]

Pathway: (R)-pantothenate biosynthesis (cofactor biosynthesis) in Rhodoplanes roseus.
